Malonyl-CoA biosynthesis in Anaerotruncus colihominis

Class: Lipid metabolism. Proteins placed by automatic annotation (unreviewed entries).

Sub-pathway: malonyl-CoA from acetyl-CoA
Step 1 of 1: biotin carboxylase (EC 6.3.4.14). Genes: accC (D0435_11100, A0A845QJZ5)
  N(6)-biotinyl-L-lysyl-[protein] + hydrogencarbonate + ATP = N(6)-carboxybiotinyl-L-lysyl-[protein] + ADP + phosphate + H(+) [RHEA:13501]
Step 1 of 1: acetyl-CoA carboxytransferase (EC 2.1.3.15). Genes: accD (D0435_11105, A0A845QJ98), D0435_11110 (A0A845QMA1)
  N(6)-carboxybiotinyl-L-lysyl-[protein] + acetyl-CoA = N(6)-biotinyl-L-lysyl-[protein] + malonyl-CoA [RHEA:54728]
